Pathway: Propanoate metabolism - Drosophila navojoa
KEGG pathway dnv00640
Organism: Drosophila navojoa (Eukaryotes > Animals > Insects > Diptera)
Genes are placed on KEGG's reference pathway by orthology. The organism may not use every step.
Class: Metabolism > Carbohydrate metabolism

## Malonate semialdehyde pathway, propanoyl-CoA => acetyl-CoA (module M00013, complete in this genome)
Step 1: Propanoyl-CoA <=> Propenoyl-CoA. Electron-transferring flavoprotein + Propanoyl-CoA <=> Reduced electron-transferring flavoprotein + Propenoyl-CoA (R04432, EC 1.3.8.1). Catalysed by butyryl-CoA dehydrogenase: Arc42 (108657426), 108660118. Alternatively: Propanoyl-CoA + Oxygen <=> Propenoyl-CoA + Hydrogen peroxide (R12356, EC 1.3.3.6). Catalysed by acyl-CoA oxidase: Acox57D-d (108654923), Acox57D-p (108654924), 108654925, ACOX1 (108654890), Acox3 (115562872), 115565067, 115563758.
Step 2: Propenoyl-CoA <=> 3-Hydroxypropionyl-CoA. 3-Hydroxypropionyl-CoA <=> Propenoyl-CoA + H2O (R03045, EC 4.2.1.17). Catalysed by enoyl-CoA hydratase: Echs1 (108652848); enoyl-CoA hydratase / long-chain 3-hydroxyacyl-CoA dehydrogenase: Mtpalpha (108649592).
Step 3: 3-Hydroxypropionyl-CoA => 3-Hydroxypropanoate. 3-Hydroxypropanoate + CoA <=> 3-Hydroxypropionyl-CoA + H2O (R03158, EC 3.1.2.4). Catalysed by 3-hydroxyisobutyryl-CoA hydrolase: Hibch (108659501).
Step 4: 3-Hydroxypropanoate <=> 3-Oxopropanoate. 3-Hydroxypropanoate + NAD+ <=> 3-Oxopropanoate + NADH + H+ (R01608, EC 1.1.1.59). Catalysed by 3-hydroxyisobutyrate/3-hydroxypropionate dehydrogenase: 108655096.
Step 5: 3-Oxopropanoate => Acetyl-CoA. 3-Oxopropanoate + CoA + NAD+ <=> Acetyl-CoA + CO2 + NADH + H+ (R00705, EC 1.2.1.18, 1.2.1.27). Catalysed by malonate-semialdehyde dehydrogenase (acetylating) / methylmalonate-semialdehyde dehydrogenase: 115564585. Alternatively: 3-Oxopropanoate + CoA + NADP+ <=> Acetyl-CoA + CO2 + NADPH + H+ (R00706, EC 1.2.1.18). Catalysed by malonate-semialdehyde dehydrogenase (acetylating) / methylmalonate-semialdehyde dehydrogenase: 115564585.

## Further reactions
- Propanoyl-CoA <=> Propionyladenylate. Propionyladenylate + CoA <=> AMP + Propanoyl-CoA (R00926, EC 6.2.1.1, 6.2.1.17). Catalysed by acetyl-CoA synthetase: AcCoAS (115563440); propionyl-CoA synthetase: 108649124.
- Propionyladenylate <=> Propanoate. ATP + Propanoate <=> Diphosphate + Propionyladenylate (R01354, EC 6.2.1.1, 6.2.1.17). Catalysed by acetyl-CoA synthetase: AcCoAS; propionyl-CoA synthetase: 108649124.
- Thiamin diphosphate + 2-Oxobutanoate => 2-(alpha-Hydroxypropyl)thiamine diphosphate. 2-Oxobutanoate + Thiamin diphosphate <=> 2-(alpha-Hydroxypropyl)thiamine diphosphate + CO2 (R10996, EC 1.2.4.4). Catalysed by 2-oxoisovalerate dehydrogenase E1 component subunit alpha: BckdhA (108658035); 2-oxoisovalerate dehydrogenase E1 component subunit beta: BckdhB (108658064).
- 2-(alpha-Hydroxypropyl)thiamine diphosphate + Enzyme N6-(lipoyl)lysine <=> Enzyme N6-(S-propyldihydrolipoyl)lysine + Thiamin diphosphate (R10997, EC 1.2.4.4). Catalysed by 2-oxoisovalerate dehydrogenase E1 component subunit alpha: BckdhA; 2-oxoisovalerate dehydrogenase E1 component subunit beta: BckdhB.
- Enzyme N6-(S-propyldihydrolipoyl)lysine => Enzyme N6-(dihydrolipoyl)lysine + Propanoyl-CoA. Propanoyl-CoA + Enzyme N6-(dihydrolipoyl)lysine <=> CoA + Enzyme N6-(S-propyldihydrolipoyl)lysine (R10998, EC 2.3.1.168). Catalysed by 2-oxoisovalerate dehydrogenase E2 component (dihydrolipoyl transacylase): Dbct (108656865).
- Enzyme N6-(dihydrolipoyl)lysine => Enzyme N6-(lipoyl)lysine. Enzyme N6-(dihydrolipoyl)lysine + NAD+ <=> Enzyme N6-(lipoyl)lysine + NADH + H+ (R07618, EC 1.8.1.4). Catalysed by dihydrolipoyl dehydrogenase: 108652157.
- beta-Alanine <=> 3-Oxopropanoate. beta-Alanine + 2-Oxoglutarate <=> 3-Oxopropanoate + L-Glutamate (R00908, EC 2.6.1.19). Catalysed by 4-aminobutyrate aminotransferase / (S)-3-amino-2-methylpropionate transaminase: Gabat (108657784).
- Acetyl-CoA => Malonyl-CoA. ATP + Acetyl-CoA + HCO3- <=> ADP + Orthophosphate + Malonyl-CoA (R00742, EC 6.4.1.2). Catalysed by acetyl-CoA carboxylase / biotin carboxylase 1: ACC (108654186).
- (S)-Methylmalonate semialdehyde => Propanoyl-CoA. (S)-Methylmalonate semialdehyde + CoA + NAD+ <=> Propanoyl-CoA + CO2 + NADH + H+ (R00935, EC 1.2.1.27). Catalysed by malonate-semialdehyde dehydrogenase (acetylating) / methylmalonate-semialdehyde dehydrogenase: 115564585.
- Succinate <=> Succinyl-CoA. GTP + Succinate + CoA <=> GDP + Orthophosphate + Succinyl-CoA (R00432, EC 6.2.1.4). Catalysed by succinyl-CoA synthetase alpha subunit: Scsalpha1 (108652030), Scsalpha2 (108657386); succinyl-CoA synthetase beta subunit: ScsbetaA (108660182), ScsbetaG (108651515).
- 2-Hydroxybutanoic acid <=> 2-Oxobutanoate. 2-Hydroxybutanoic acid + NAD+ <=> 2-Oxobutanoate + NADH + H+ (R01000, EC 1.1.1.27). Catalysed by L-lactate dehydrogenase: Ldh (108652456), 115565776.

## Modules complete in this genome
- Malonate semialdehyde pathway, propanoyl-CoA => acetyl-CoA (M00013)
